Pathway: Sulfur relay system - Phytohabitans flavus
KEGG pathway pfla04122
Organism: Phytohabitans flavus (Prokaryotes > Bacteria > Actinomycetota > Phytohabitans)
The steps and any description are KEGG's general ones. This genome's genes are matched to them by orthology.
Class: Genetic Information Processing > Folding, sorting and degradation

Interactions and regulation (reference wiring, genes placed by orthology):
  iscS_2/Pflav_053430 [iscS] activates sseA/Pflav_066120 [TST].
  iscS_2/Pflav_053430 [iscS] activates Pflav_053440 [tusA].
  Pflav_060710 [moaD]/Pflav_070530 [moaD] binds Pflav_076980 [moeZR].
  Pflav_060710 [moaD]/Pflav_070530 [moaD] activates moaE.
  iscS_2/Pflav_053430 [iscS] activates Pflav_076980 [moeZR].

Genes:
  Pflav_053430: hypothetical protein [K04487; EC 2.8.1.7]
  iscS_2 (Pflav_084760): cysteine desulfurase [K04487; EC 2.8.1.7]
  Pflav_066120: putative thiosulfate sulfurtransferase [K01011; EC 2.8.1.1, 2.8.1.2]
  sseA (Pflav_088380): sulfurtransferase [K01011; EC 2.8.1.1, 2.8.1.2]
  Pflav_053440: hypothetical protein [K04085; EC 2.8.1.-]
  trmU (Pflav_084790): tRNA-specific 2-thiouridylase MnmA [K00566; EC 2.8.1.13]
  moaE (Pflav_070470): molybdenum cofactor biosynthesis protein MoaE [K03635; EC 2.8.1.12]
  moaA (Pflav_070540): cyclic pyranopterin monophosphate synthase [K03639; EC 4.1.99.22]
  Pflav_060710: molybdopterin synthase sulfur carrier subunit [K03636]
  Pflav_070530: hypothetical protein [K03636]
  Pflav_076980: adenylyltransferase/sulfurtransferase MoeZ [K21147; EC 2.7.7.80, 2.7.7.-, 2.8.1.11, 2.8.1.-]
  moaC (Pflav_070440): cyclic pyranopterin monophosphate synthase accessory protein [K03637; EC 4.6.1.17]
  Pflav_060700: hypothetical protein [K21148; EC 2.5.1.113]
  Pflav_060720: peptidase [K21140; EC 3.13.1.6]
